Pentose phosphate pathway in Aeromicrobium choanae 9H 4
Subsystem of EMBL GEMs Aeromicrobium choanae 9H 4, a genome-scale metabolic model of Aeromicrobium choanae 9H 4. It holds 8 reactions and 7 genes.
The model file names no subsystems; reactions are grouped by the subsystem or pathway that their identifiers have in BiGG, VMH, KEGG or MetaCyc, so a group may be only a fragment of its pathway.

1. Glucose 6-phosphate dehydrogenase (G6PDH2r), EC 1.1.1.49
   D-Glucose 6-phosphate + NADP+ ⇌ 6-phospho-D-glucono-1,5-lactone + H+ + NADPH  (cytosol)
   Genes: WP_078698287.1

2. 6-phosphogluconolactonase (PGL), EC 3.1.1.31
   6-phospho-D-glucono-1,5-lactone + H2O → 6-Phospho-D-gluconate + H+  (cytosol)
   Genes: WP_078698289.1

3. Phosphogluconate dehydrogenase (GND), EC 1.1.1.44
   6-Phospho-D-gluconate + NADP+ → CO2 + NADPH + D-Ribulose 5-phosphate  (cytosol)
   Genes: WP_078699616.1

4. Ribulose 5-phosphate 3-epimerase (RPE), EC 5.1.3.1
   D-Ribulose 5-phosphate ⇌ D-Xylulose 5-phosphate  (cytosol)
   Genes: WP_078700940.1

5. Transketolase (TKT1), EC 2.2.1.1
   Alpha-D-Ribose 5-phosphate + D-Xylulose 5-phosphate ⇌ Glyceraldehyde 3-phosphate + Sedoheptulose 7-phosphate  (cytosol)
   Genes: WP_078698285.1

6. Transaldolase (TALA), EC 2.2.1.2
   Glyceraldehyde 3-phosphate + Sedoheptulose 7-phosphate ⇌ D-Erythrose 4-phosphate + D-Fructose 6-phosphate  (cytosol)
   Genes: WP_078701200.1

7. Transketolase (TKT2), EC 2.2.1.1
   D-Erythrose 4-phosphate + D-Xylulose 5-phosphate ⇌ D-Fructose 6-phosphate + Glyceraldehyde 3-phosphate  (cytosol)
   Genes: WP_078698285.1

8. Ribose-5-phosphate isomerase (RPI), EC 5.3.1.6
   Alpha-D-Ribose 5-phosphate ⇌ D-Ribulose 5-phosphate  (cytosol)
   Genes: WP_078698890.1

Genes: WP_078698287.1, WP_078699616.1, WP_078698289.1, WP_078700940.1, WP_078698890.1, WP_078701200.1, WP_078698285.1